Molybdopterin biosynthesis in Abyssibacter profundi

Class: Cofactor biosynthesis. Proteins placed by automatic annotation (unreviewed entries).

Member: molybdopterin synthase (EC 2.8.1.12). Genes: DEH80_16235 (A0A383XPV1)
  2 [molybdopterin-synthase sulfur-carrier protein]-C-terminal-Gly-aminoethanethioate + cyclic pyranopterin phosphate + H2O = molybdopterin + 2 [molybdopterin-synthase sulfur-carrier protein]-C-terminal Gly-Gly + 2 H(+) [RHEA:26333]
Member: molybdopterin molybdotransferase (EC 2.10.1.1). Genes: DEH80_16215 (A0A383XPU8)
  adenylyl-molybdopterin + molybdate = Mo-molybdopterin + AMP + H(+) [RHEA:35047]
Member: GTP 3',8-cyclase (EC 4.1.99.22). Genes: moaA (DEH80_16225, A0A383XPY5)
  GTP + AH2 + S-adenosyl-L-methionine = (8S)-3',8-cyclo-7,8-dihydroguanosine 5'-triphosphate + 5'-deoxyadenosine + L-methionine + A + H(+) [RHEA:49576]
Other members. Genes: DEH80_16220 (A0A383XPU9), moaD (DEH80_16240, A0A383XPV2)
